HDR through Homologous Recombination (HRR) or Single Strand Annealing (SSA)

Organism: Saccharomyces cerevisiae
Source: Reactome R-SCE-5693567

Inferred computationally, by protein orthology, from the curated human pathway; names of forms and residue numbers follow that pathway's proteins.

PMID: 20965415

Parent pathway: Homology Directed Repair
Child pathways:
- HDR through Single Strand Annealing (SSA)
- HDR through Homologous Recombination (HRR)

Participating genes (sub-pathways included) (11): HAL5, HRK1, KKQ8, MMS4, MUS81, NPR1, PRR2, RAD51, RAD52, RTK1, SAT4